L-threonine degradation via oxydo-reductase pathway in Spelaeicoccus albus

Class: Amino-acid degradation. Proteins placed by automatic annotation (unreviewed entries).

Sub-pathway: glycine from L-threonine
Step 2 of 2: glycine C-acetyltransferase (EC 2.3.1.29). Genes: kbl (BJY26_001902, A0A7Z0IHE1)
  glycine + acetyl-CoA = (2S)-2-amino-3-oxobutanoate + CoA [RHEA:20736]
